# Steroid degradation - Leptospira kirschneri
KEGG pathway lkr00984
Organism: Leptospira kirschneri (Prokaryotes > Bacteria > Spirochaetota > Leptospira)
Genes are placed on KEGG's reference pathway by orthology. The organism may not use every step.
Class: Metabolism > Xenobiotics biodegradation and metabolism

Reactions:
- Cholesterol => Cholest-4-en-3-one. Cholesterol + Oxygen <=> Cholest-4-en-3-one + Hydrogen peroxide (R01459, EC 1.1.3.6). Catalysed by cholesterol oxidase: FH602_07320, FH602_07345, FH602_07350.
- 3-[(3aS,4S,5R,7aS)-5-Hydroxy-7a-methyl-1-oxooctahydro-1H-inden-4-yl]-3-oxopropanoyl-CoA => Acetyl-CoA + (3aS,4S,5R,7aS)-5-Hydroxy-7a-methyl-1-oxooctahydro-1H-indene-4-carboxyl-CoA. 3-[(3aS,4S,5R,7aS)-5-Hydroxy-7a-methyl-1-oxooctahydro-1H-inden-4-yl]-3-oxopropanoyl-CoA + CoA <=> (3aS,4S,5R,7aS)-5-Hydroxy-7a-methyl-1-oxooctahydro-1H-indene-4-carboxyl-CoA + Acetyl-CoA (R13479, EC 2.3.1.16). Catalysed by acetyl-CoA acyltransferase: FH602_06935, FH602_11820.
- 9-Carboxy-6-methyl-3,7-dioxononanoyl-CoA => Acetyl-CoA + 7-Carboxy-4-methyl-5-oxoheptanoyl-CoA. 9-Carboxy-6-methyl-3,7-dioxononanoyl-CoA + CoA <=> 7-Carboxy-4-methyl-5-oxoheptanoyl-CoA + Acetyl-CoA (R13483, EC 2.3.1.16). Catalysed by acetyl-CoA acyltransferase: FH602_06935, FH602_11820.
- 3,24-Dioxocholest-4-en-26-oyl-CoA => Propanoyl-CoA + 3-Oxochol-4-en-24-oyl-CoA. 3,24-Dioxocholest-4-en-26-oyl-CoA + CoA <=> 3-Oxochol-4-en-24-oyl-CoA + Propanoyl-CoA (R13467, EC 2.3.1.16). Catalysed by acetyl-CoA acyltransferase: FH602_06935, FH602_11820.
- 3,22-Dioxochol-4-en-24-oyl-CoA => Acetyl-CoA + 3-Oxopregnene-20-carboxyl-CoA. 3,22-Dioxochol-4-en-24-oyl-CoA + CoA <=> 3-Oxopregnene-20-carboxyl-CoA + Acetyl-CoA (R13471, EC 2.3.1.16). Catalysed by acetyl-CoA acyltransferase: FH602_06935, FH602_11820.
